Ribosome - Planococcus rifietoensis
KEGG pathway prt03010
Organism: Planococcus rifietoensis (Prokaryotes > Bacteria > Bacilli > Planococcus)
Projected from a reference pathway through KEGG orthologs, so not all of it need apply to this organism.
Class: Genetic Information Processing > Translation

Genes
* AUC31_04040: 16S ribosomal RNA [K01977]
* AUC31_05050: 16S ribosomal RNA [K01977]
* AUC31_05495: 16S ribosomal RNA [K01977]
* AUC31_07395: 16S ribosomal RNA [K01977]
* AUC31_09865: 16S ribosomal RNA [K01977]
* AUC31_09925: 16S ribosomal RNA [K01977]
* AUC31_10180: 16S ribosomal RNA [K01977]
* AUC31_10270: 16S ribosomal RNA [K01977]
* AUC31_17665: 16S ribosomal RNA [K01977]
* AUC31_04035: 23S ribosomal RNA [K01980]
* AUC31_05035: 23S ribosomal RNA [K01980]
* AUC31_05490: 23S ribosomal RNA [K01980]
* AUC31_07390: 23S ribosomal RNA [K01980]
* AUC31_09455: 23S ribosomal RNA [K01980]
* AUC31_09920: 23S ribosomal RNA [K01980]
* AUC31_10175: 23S ribosomal RNA [K01980]
* AUC31_10265: 23S ribosomal RNA [K01980]
* AUC31_17625: 23S ribosomal RNA [K01980]
* rrf (AUC31_04030): 5S ribosomal RNA [K01985]
* rrf (AUC31_05030): 5S ribosomal RNA [K01985]
* rrf (AUC31_05485): 5S ribosomal RNA [K01985]
* rrf (AUC31_07385): 5S ribosomal RNA [K01985]
* rrf (AUC31_09450): 5S ribosomal RNA [K01985]
* rrf (AUC31_09845): 5S ribosomal RNA [K01985]
* rrf (AUC31_09915): 5S ribosomal RNA [K01985]
* rrf (AUC31_10170): 5S ribosomal RNA [K01985]
* rrf (AUC31_10260): 5S ribosomal RNA [K01985]
* AUC31_00620: 30S ribosomal protein S1 [K02945]
* AUC31_00135: 30S ribosomal protein S2 [K02967]
* AUC31_09610: 30S ribosomal protein S3 [K02982]
* AUC31_03635: 30S ribosomal protein S4 [K02986]
* AUC31_09560: 30S ribosomal protein S5 [K02988]
* AUC31_10390: 30S ribosomal protein S6 [K02990]
* AUC31_09705: 30S ribosomal protein S7 [K02992]
* AUC31_09575: 30S ribosomal protein S8 [K02994]
* AUC31_09480: 30S ribosomal protein S9 [K02996]
* AUC31_09645: 30S ribosomal protein S10 [K02946]
* AUC31_09520: 30S ribosomal protein S11 [K02948]
* AUC31_09710: 30S ribosomal protein S12 [K02950]
* AUC31_09525: 30S ribosomal protein S13 [K02952]
* AUC31_11220: 30S ribosomal protein S14 [K02954]
* AUC31_00230: 30S ribosomal protein S15 [K02956]
* rpsP (AUC31_17285): 30S ribosomal protein S16 [K02959]
* AUC31_09595: 30S ribosomal protein S17 [K02961]
* AUC31_10400: 30S ribosomal protein S18 [K02963]
* AUC31_09620: 30S ribosomal protein S19 [K02965]
* AUC31_02725: 30S ribosomal protein S20 [K02968]
* AUC31_02670: 30S ribosomal protein S21 [K02970]
* AUC31_09740: 50S ribosomal protein L1 [K02863]
* rplB (AUC31_09625): 50S ribosomal protein L2 [K02886]
* AUC31_09640: 50S ribosomal protein L3 [K02906]
* AUC31_09635: 50S ribosomal protein L4 [K02926]
* AUC31_09580: 50S ribosomal protein L5 [K02931]
* AUC31_09570: 50S ribosomal protein L6 [K02933]
* AUC31_10420: 50S ribosomal protein L9 [K02939]
* AUC31_09735: 50S ribosomal protein L10 [K02864]
* AUC31_09745: 50S ribosomal protein L11 [K02867]
* rplL (AUC31_09730): 50S ribosomal protein L7/L12 [K02935]
* AUC31_09485: 50S ribosomal protein L13 [K02871]
* AUC31_09590: 50S ribosomal protein L14 [K02874]
* AUC31_09550: 50S ribosomal protein L15 [K02876]
* AUC31_09605: 50S ribosomal protein L16 [K02878]
* AUC31_09510: 50S ribosomal protein L17 [K02879]
* AUC31_09565: 50S ribosomal protein L18 [K02881]
* AUC31_17305: 50S ribosomal protein L19 [K02884]
* AUC31_03370: 50S ribosomal protein L20 [K02887]
* AUC31_03000: 50S ribosomal protein L21 [K02888]
* AUC31_09615: 50S ribosomal protein L22 [K02890]
* AUC31_09630: 50S ribosomal protein L23 [K02892]
* AUC31_09585: 50S ribosomal protein L24 [K02895]
* AUC31_10045: 50S ribosomal protein L25/general stress protein Ctc [K02897]
* AUC31_02990: 50S ribosomal protein L27 [K02899]
* AUC31_17205: 50S ribosomal protein L28 [K02902]
* AUC31_09600: 50S ribosomal protein L29 [K02904]
* AUC31_09555: 50S ribosomal protein L30 [K02907]
* AUC31_14055: 50S ribosomal protein L31 [K02909]
* AUC31_09760: 50S ribosomal protein L33 [K02913]
* AUC31_11215: 50S ribosomal protein L33 [K02913]
* AUC31_10310: 50S ribosomal protein L34 [K02914]
* rpmI (AUC31_03375): 50S ribosomal protein L35 [K02916]
* rpmJ (AUC31_09530): 50S ribosomal protein L36 [K02919]
